A KEGG organism pathway
Organism: Nitrospina watsonii (Prokaryotes > Bacteria > Nitrospinota > Nitrospina)
Projected from a reference pathway through KEGG orthologs, so not all of it need apply to this organism.

Reaction sequence 1:
(1) alpha-D-Glucose => alpha-D-Glucose 6-phosphate. ATP + alpha-D-Glucose <=> ADP + alpha-D-Glucose 6-phosphate (R01786, EC 2.7.1.2). Catalysed by glucokinase: glk (NSPWAT_1237).
(2) alpha-D-Glucose 6-phosphate <=> D-Fructose 6-phosphate (R13199, EC 5.3.1.9). Catalysed by glucose-6-phosphate isomerase: pgi (NSPWAT_1235).
(3) D-Fructose 6-phosphate => D-Fructose 1,6-bisphosphate. ATP + D-Fructose 6-phosphate <=> ADP + D-Fructose 1,6-bisphosphate (R00756, EC 2.7.1.11). Catalysed by ATP-dependent phosphofructokinase / diphosphate-dependent phosphofructokinase: pfkA (NSPWAT_2773).
(4) D-Fructose 1,6-bisphosphate <=> Glycerone phosphate + D-Glyceraldehyde 3-phosphate (R01068, EC 4.1.2.13). Catalysed by fructose-bisphosphate aldolase, class II: NSPWAT_1584.
(5) Glycerone phosphate <=> D-Glyceraldehyde 3-phosphate. D-Glyceraldehyde 3-phosphate <=> Glycerone phosphate (R01015, EC 5.3.1.1). Catalysed by triosephosphate isomerase (TIM): tpiA (NSPWAT_1552).
(6) D-Glyceraldehyde 3-phosphate <=> 3-Phospho-D-glyceroyl phosphate. D-Glyceraldehyde 3-phosphate + Orthophosphate + NAD+ <=> 3-Phospho-D-glyceroyl phosphate + NADH + H+ (R01061, EC 1.2.1.12). Catalysed by glyceraldehyde 3-phosphate dehydrogenase (phosphorylating): gapA (NSPWAT_1553).
(7) 3-Phospho-D-glyceroyl phosphate <=> 3-Phospho-D-glycerate. ATP + 3-Phospho-D-glycerate <=> ADP + 3-Phospho-D-glyceroyl phosphate (R01512, EC 2.7.2.3). Catalysed by phosphoglycerate kinase: NSPWAT_1535.
(8) 3-Phospho-D-glycerate <=> 2-Phospho-D-glycerate. 2-Phospho-D-glycerate <=> 3-Phospho-D-glycerate (R01518, EC 5.4.2.11). Catalysed by 2,3-bisphosphoglycerate-dependent phosphoglycerate mutase: gpmA (NSPWAT_0059).
(9) 2-Phospho-D-glycerate <=> Phosphoenolpyruvate. 2-Phospho-D-glycerate <=> Phosphoenolpyruvate + H2O (R00658, EC 4.2.1.11). Catalysed by enolase 1/2/3: eno (NSPWAT_1354).
(10) Phosphoenolpyruvate => Pyruvate. ATP + Pyruvate <=> ADP + Phosphoenolpyruvate (R00200, EC 2.7.1.40). Catalysed by pyruvate kinase: pyk (NSPWAT_0448).

Reaction sequence 2:
(1) Oxaloacetate => Phosphoenolpyruvate. ATP + Oxaloacetate <=> ADP + Phosphoenolpyruvate + CO2 (R00341, EC 4.1.1.49). Catalysed by phosphoenolpyruvate carboxykinase (ATP): pckA (NSPWAT_0391).
(2) Phosphoenolpyruvate <=> 2-Phospho-D-glycerate. Reaction R00658 (eno), as in step 9 of reaction sequence 1.
(3) 2-Phospho-D-glycerate <=> 3-Phospho-D-glycerate. Reaction R01518 (gpmA), as in step 8 of reaction sequence 1.
(4) 3-Phospho-D-glycerate <=> 3-Phospho-D-glyceroyl phosphate. Reaction R01512 (NSPWAT_1535), as in step 7 of reaction sequence 1.
(5) 3-Phospho-D-glyceroyl phosphate <=> D-Glyceraldehyde 3-phosphate. Reaction R01061 (gapA), as in step 6 of reaction sequence 1.
(6) D-Glyceraldehyde 3-phosphate <=> Glycerone phosphate. Reaction R01015 (tpiA), as in step 5 of reaction sequence 1.
(7) Glycerone phosphate + D-Glyceraldehyde 3-phosphate <=> D-Fructose 1,6-bisphosphate. Reaction R01068 (NSPWAT_1584), as in step 4 of reaction sequence 1.
(8) D-Fructose 1,6-bisphosphate => D-Fructose 6-phosphate. D-Fructose 1,6-bisphosphate + H2O <=> D-Fructose 6-phosphate + Orthophosphate (R00762, EC 3.1.3.11). Catalysed by fructose-1,6-bisphosphatase I: fbp (NSPWAT_1390).

Reaction sequence 3:
(1) Pyruvate + Thiamin diphosphate => 2-(alpha-Hydroxyethyl)thiamine diphosphate. Pyruvate + Thiamin diphosphate <=> 2-(alpha-Hydroxyethyl)thiamine diphosphate + CO2 (R00014, EC 1.2.4.1). Catalysed by pyruvate dehydrogenase E1 component: aceE (NSPWAT_0729).
(2) 2-(alpha-Hydroxyethyl)thiamine diphosphate + Enzyme N6-(lipoyl)lysine <=> [Dihydrolipoyllysine-residue acetyltransferase] S-acetyldihydrolipoyllysine + Thiamin diphosphate (R03270, EC 1.2.4.1). Catalysed by pyruvate dehydrogenase E1 component: aceE.
(3) [Dihydrolipoyllysine-residue acetyltransferase] S-acetyldihydrolipoyllysine <=> Acetyl-CoA + Enzyme N6-(dihydrolipoyl)lysine. Acetyl-CoA + Enzyme N6-(dihydrolipoyl)lysine <=> CoA + [Dihydrolipoyllysine-residue acetyltransferase] S-acetyldihydrolipoyllysine (R02569, EC 2.3.1.12). Catalysed by pyruvate dehydrogenase E2 component (dihydrolipoyllysine-residue acetyltransferase): aceF (NSPWAT_0728).
Alternative to steps 1-3: Pyruvate => Acetyl-CoA. Pyruvate + CoA + NAD+ <=> Acetyl-CoA + CO2 + NADH + H+ (R00209, EC 1.2.1.104). Catalysed by pyruvate dehydrogenase E1 component: aceE; dihydrolipoyl dehydrogenase: lpd (NSPWAT_0727), lpdA (NSPWAT_1372); pyruvate dehydrogenase E2 component (dihydrolipoyllysine-residue acetyltransferase): aceF. Alternatively: 2 Reduced ferredoxin + Acetyl-CoA + CO2 + 2 H+ <=> 2 Oxidized ferredoxin + Pyruvate + CoA (R01196, EC 1.2.7.1). Catalysed by pyruvate ferredoxin oxidoreductase alpha subunit: porA (NSPWAT_0455), NSPWAT_1174; pyruvate ferredoxin oxidoreductase beta subunit: porB (NSPWAT_0456), forB (NSPWAT_1173); pyruvate ferredoxin oxidoreductase delta subunit: NSPWAT_0458; pyruvate ferredoxin oxidoreductase gamma subunit: porC (NSPWAT_0457), NSPWAT_1172.
(4) Enzyme N6-(dihydrolipoyl)lysine <=> Enzyme N6-(lipoyl)lysine. Enzyme N6-(dihydrolipoyl)lysine + NAD+ <=> Enzyme N6-(lipoyl)lysine + NADH + H+ (R07618, EC 1.8.1.4). Catalysed by dihydrolipoyl dehydrogenase: lpd, lpdA.

Further reactions:
beta-D-Glucose => beta-D-Glucose 6-phosphate. ATP + beta-D-Glucose <=> ADP + beta-D-Glucose 6-phosphate (R01600, EC 2.7.1.2). Catalysed by glucokinase: glk.
alpha-D-Glucose 6-phosphate <=> beta-D-Glucose 6-phosphate (R02739, EC 5.3.1.9). Catalysed by glucose-6-phosphate isomerase: pgi.
alpha-D-Glucose 6-phosphate <=> beta-D-Fructose 6-phosphate (R02740, EC 5.3.1.9). Catalysed by glucose-6-phosphate isomerase: pgi.
D-Fructose 6-phosphate <=> D-Fructose 1,6-bisphosphate. Diphosphate + D-Fructose 6-phosphate <=> Orthophosphate + D-Fructose 1,6-bisphosphate (R00764, EC 2.7.1.90). Catalysed by ATP-dependent phosphofructokinase / diphosphate-dependent phosphofructokinase: pfkA.
Pyruvate <=> Phosphoenolpyruvate. ATP + Pyruvate + Orthophosphate <=> AMP + Phosphoenolpyruvate + Diphosphate (R00206, EC 2.7.9.1). Catalysed by pyruvate, orthophosphate dikinase: ppdK (NSPWAT_2709).
Acetate => Acetyl-CoA. ATP + Acetate + CoA <=> AMP + Diphosphate + Acetyl-CoA (R00235, EC 6.2.1.1). Catalysed by acetyl-CoA synthetase: acsA (NSPWAT_1385).
Ethanol <=> Acetaldehyde. Ethanol + NADP+ <=> Acetaldehyde + NADPH + H+ (R00746, EC 1.1.1.2). Catalysed by alcohol/geraniol dehydrogenase (NADP+): ahr (NSPWAT_0258).
D-Glucose 1-phosphate <=> alpha-D-Glucose 6-phosphate (R00959, EC 5.4.2.2). Catalysed by phosphomannomutase / phosphoglucomutase: algC (NSPWAT_0367).

Compounds on the reference map, across all species:
Pyruvate; Acetyl-CoA; D-Glucose; Acetate; Oxaloacetate; Thiamin diphosphate; Phosphoenolpyruvate; Acetaldehyde; D-Fructose 6-phosphate; D-Glucose 1-phosphate; Glycerone phosphate; D-Glyceraldehyde 3-phosphate; (S)-Lactate; 3-Phospho-D-glycerate; beta-D-Glucose; 3-Phospho-D-glyceroyl phosphate; alpha-D-Glucose; D-Fructose 1,6-bisphosphate; Ethanol; 2-Phospho-D-glycerate; alpha-D-Glucose 6-phosphate; 2,3-Bisphospho-D-glycerate; beta-D-Glucose 6-phosphate; Salicin; 2-(alpha-Hydroxyethyl)thiamine diphosphate; Arbutin; Arbutin 6-phosphate; Salicin 6-phosphate; Enzyme N6-(lipoyl)lysine; Enzyme N6-(dihydrolipoyl)lysine; [Dihydrolipoyllysine-residue acetyltransferase] S-acetyldihydrolipoyllysine

Name of this pathway: Glycolysis / Gluconeogenesis - Nitrospina watsonii
KEGG pathway nwt00010
Class: Metabolism > Carbohydrate metabolism

Glycolysis is the process of converting glucose into pyruvate and generating small amounts of ATP (energy) and NADH (reducing power). It is a central pathway that produces important precursor metabolites: six-carbon compounds of glucose-6P and fructose-6P and three-carbon compounds of glycerone-P, glyceraldehyde-3P, glycerate-3P, phosphoenolpyruvate, and pyruvate. Acetyl-CoA, another important precursor metabolite, is produced by oxidative decarboxylation of pyruvate. When the enzyme genes of this pathway are examined in completely sequenced genomes, the reaction steps of three-carbon compounds from glycerone-P to pyruvate form a conserved core module, which is found in almost all organisms and which sometimes contains operon structures in bacterial genomes. Gluconeogenesis is a synthesis pathway of glucose from noncarbohydrate precursors. It is essentially a reversal of glycolysis with minor variations of alternative paths.

Modules complete in this genome:
Glycolysis, core module involving three-carbon compounds (M00002)
Gluconeogenesis, oxaloacetate => fructose-6P (M00003)
Glycolysis (Embden-Meyerhof pathway), glucose => pyruvate (M00001)
Pyruvate oxidation, pyruvate => acetyl-CoA (M00307)

Related pathways:
Citrate cycle (TCA cycle); Pentose phosphate pathway; Starch and sucrose metabolism; Pyruvate metabolism; Propanoate metabolism; Carbon fixation by Calvin cycle
